L-methionine biosynthesis via de novo pathway in Haemonchus contortus

Class: Amino-acid biosynthesis. Proteins placed by automatic annotation (unreviewed entries).

Sub-pathway: L-methionine from L-homocysteine (MetH route)
Step 1 of 1: methionine synthase (EC 2.1.1.13). Genes: A0A7I4Y8N2
  (6S)-5-methyl-5,6,7,8-tetrahydrofolate + L-homocysteine = (6S)-5,6,7,8-tetrahydrofolate + L-methionine [RHEA:11172]

Not placed at a step:
Other members. Genes: A0A7I4Z5C6
